Organism: Asparagus officinalis
Source: MapMan bin assignment (PLAZA 5.0)

Genes assigned to this bin (3):
- evm.TU.AsparagusV1_04.759.V1.1
- evm.TU.AsparagusV1_08.3609.V1.1
- evm.TU.AsparagusV1_10.154.V1.1

MapMan bin: Protein homeostasis > autophagy > initiation complex > kinase component ATG1
Identifier: 19.3.1.1
Parent bin: Protein homeostasis > autophagy > initiation complex
